A KEGG organism pathway
Organism: Pseudosulfitobacter sp. DSM 107133
Genes are placed on KEGG's reference pathway by orthology. The organism may not use every step.
Only part of this genome's gene assignments is listed here.

Reactions
* D-Ribulose 5-phosphate <=> D-Ribose 5-phosphate. D-Ribose 5-phosphate <=> D-Ribulose 5-phosphate (R01056, EC 5.3.1.6). Catalysed by ribose 5-phosphate isomerase A: rpiA (DSM107133_01198).
* D-Ribose 5-phosphate <=> 5-Phospho-alpha-D-ribose 1-diphosphate. ATP + D-Ribose 5-phosphate <=> AMP + 5-Phospho-alpha-D-ribose 1-diphosphate (R01049, EC 2.7.6.1). Catalysed by ribose-phosphate pyrophosphokinase: prs (DSM107133_02834).
* D-Glucono-1,5-lactone => D-Gluconic acid. D-Glucono-1,5-lactone + H2O <=> D-Gluconic acid (R01519, EC 3.1.1.17). Catalysed by gluconolactonase: gnl (DSM107133_04951).
* alpha-D-Ribose 1-phosphate <=> D-Ribose 5-phosphate (R01057, EC 5.4.2.2). Catalysed by phosphoglucomutase: pgm (DSM107133_02040).

The pathway described above: Pentose phosphate pathway - Pseudosulfitobacter sp. DSM 107133
KEGG pathway psdm00030
Class: Metabolism > Carbohydrate metabolism

The pentose phosphate pathway is a process of glucose turnover that produces NADPH as reducing equivalents and pentoses as essential parts of nucleotides. There are two different phases in the pathway. One is irreversible oxidative phase in which glucose-6P is converted to ribulose-5P by oxidative decarboxylation, and NADPH is generated. The other is reversible non-oxidative phase in which phosphorylated sugars are interconverted to generate xylulose-5P, ribulose-5P, and ribose-5P. Phosphoribosyl pyrophosphate (PRPP) formed from ribose-5P is an activated compound used in the biosynthesis of histidine and purine/pyrimidine nucleotides. This pathway map also shows the Entner-Doudoroff pathway where 6-P-gluconate is dehydrated and then cleaved into pyruvate and glyceraldehyde-3P.

Modules complete in this genome
* PRPP biosynthesis, ribose-5P => PRPP (M00005)
